# Starch and sucrose metabolism - Pipistrellus kuhlii (Kuhl's pipistrelle)
KEGG pathway pkl00500
Organism: Pipistrellus kuhlii (Kuhl's pipistrelle) (Eukaryotes > Animals > Mammals > Chiroptera)
The steps and any description are KEGG's general ones. This genome's genes are matched to them by orthology.
Class: Metabolism > Carbohydrate metabolism

## Glycogen biosynthesis, glucose-1P => glycogen/starch (module M00854, complete in this genome)
1. D-Glucose 1-phosphate => UDP-glucose. UTP + D-Glucose 1-phosphate <=> Diphosphate + UDP-glucose (R00289, EC 2.7.7.9). Catalysed by UTP--glucose-1-phosphate uridylyltransferase: UGP2 (118717427).
2. UDP-glucose => Amylose. UDP-glucose + Amylose <=> UDP + Amylose (R00292, EC 2.4.1.11). Catalysed by glycogen synthase: GYS1 (118712162), GYS2 (118730213); glycogenin: GYG1 (118722864).
3. From the substrate of step 1: D-Glucose 1-phosphate => ADP-glucose. Reaction R00948. No gene is listed for this step.
4. ADP-glucose => Amylose. Reaction R02421. No gene is listed for this step.
5. Amylose <=> Starch (R02110, EC 2.4.1.18). Catalysed by 1,4-alpha-glucan branching enzyme: GBE1 (118722657).

## Glycogen degradation, glycogen => glucose-6P (module M00855, complete in this genome)
1. Starch => D-Glucose 1-phosphate. Starch + Orthophosphate <=> Amylose + D-Glucose 1-phosphate (R02111, EC 2.4.1.1). Catalysed by glycogen phosphorylase: PYGB (118707465), PYGM (118714964), PYGL (118718362); glycogen debranching enzyme: AGL (118727490).
2. D-Glucose 1-phosphate <=> D-Glucose 6-phosphate (R08639, EC 5.4.2.2). Catalysed by phosphoglucomutase: PGM1 (118723201).

## Further reactions
- D-Glucose => D-Glucose 6-phosphate. ATP + D-Glucose <=> ADP + D-Glucose 6-phosphate (R00299, EC 2.7.1.1, 2.7.1.2). Catalysed by hexokinase: HK3 (118711850), HK2 (118717581), HKDC1 (118719161), HK1 (118719162); glucokinase: GCK (118717989).
- D-Glucose 6-phosphate => D-Glucose. D-Glucose 6-phosphate + H2O <=> D-Glucose + Orthophosphate (R00303, EC 3.1.3.9). Catalysed by glucose-6-phosphatase: G6PC2 (118709765), G6PC3 (118726338), G6PC1 (118726435).
- alpha,alpha-Trehalose => D-Glucose. alpha,alpha-Trehalose + H2O <=> 2 D-Glucose (R00010, EC 3.2.1.28). Catalysed by alpha,alpha-trehalase: TREH (118710599).
- D-Glucose 6-phosphate <=> D-Fructose 6-phosphate (R00771, EC 5.3.1.9). Catalysed by glucose-6-phosphate isomerase: GPI (118720816).
- D-Glucose 1-phosphate => alpha-D-Glucose 1,6-bisphosphate. 3-Phospho-D-glyceroyl phosphate + D-Glucose 1-phosphate <=> 3-Phospho-D-glycerate + alpha-D-Glucose 1,6-bisphosphate (R01660, EC 2.7.1.106). Catalysed by glucose-1,6-bisphosphate synthase: PGM2L1 (118712738).
- Cellobiose => D-Glucose. Cellobiose + H2O <=> 2 D-Glucose (R00306, EC 3.2.1.21). Catalysed by beta-glucosidase: 118708294.
- Cellodextrin => Cellobiose + D-Glucose. Cellodextrin + (n-2) H2O <=> (n-2) D-Glucose + Cellobiose (R02887, EC 3.2.1.21). Catalysed by beta-glucosidase: 118708294.
- Starch => D-Glucose. Starch + H2O <=> D-Glucose + Starch (R01790, EC 3.2.1.3). Catalysed by maltase-glucoamylase: MGAM (118714059).
- Starch <=> Dextrin + Maltose (R02112, EC 3.2.1.1). Catalysed by alpha-amylase: 118727173.
- Maltose => D-Glucose. Maltose + H2O <=> 2 D-Glucose (R00028, EC 3.2.1.20). Catalysed by alpha-glucosidase: 118730502; maltase-glucoamylase: MGAM; lysosomal alpha-glucosidase: GAA (118704478); neutral alpha-glucosidase C: GANC (118722915).
- Dextrin => D-Glucose. Dextrin + H2O <=> D-Glucose + Dextrin (R01791, EC 3.2.1.10, 3.2.1.3). Catalysed by sucrase-isomaltase: SI (118723506); maltase-glucoamylase: MGAM.
- Maltodextrin => Maltose. Maltodextrin + H2O <=> Maltose (R11262, EC 3.2.1.1). Catalysed by alpha-amylase: 118727173.
- UDP-glucose => D-Glucose 1-phosphate. UDP-glucose + H2O <=> UMP + D-Glucose 1-phosphate (R00287, EC 3.6.1.9). Catalysed by ectonucleotide pyrophosphatase/phosphodiesterase family member 1/3: ENPP1 (118705475), ENPP3 (118705831).
- Sucrose => D-Glucose + D-Fructose. Sucrose + H2O <=> D-Fructose + D-Glucose (R00801, EC 3.2.1.10, 3.2.1.20, 3.2.1.48). Catalysed by alpha-glucosidase: 118730502; sucrase-isomaltase: SI; maltase-glucoamylase: MGAM; lysosomal alpha-glucosidase: GAA; neutral alpha-glucosidase C: GANC.
- D-Fructose => D-Fructose 6-phosphate. ATP + D-Fructose <=> ADP + D-Fructose 6-phosphate (R00760, EC 2.7.1.1). Catalysed by hexokinase: HK3, HK2, HKDC1, HK1.
- Isomaltose => D-Glucose. Isomaltose + H2O <=> alpha-D-Glucose + D-Glucose (R01718, EC 3.2.1.10). Catalysed by sucrase-isomaltase: SI.
- beta-D-Glucoside => D-Glucose. beta-D-Glucoside + H2O <=> D-Glucose + ROH (R03527, EC 3.2.1.21). Catalysed by beta-glucosidase: 118708294.

## Other genes on the map
- PGM2 (118707869): phosphoglucomutase-2 isoform X1 [K15779; EC 5.4.2.2, 5.4.2.7]

## Modules complete in this genome
- Glycogen degradation, glycogen => glucose-6P (M00855)
- Glycogen biosynthesis, glucose-1P => glycogen/starch (M00854)
